AGORA 1.03 Melainabacterium MEL.A1: Pyrimidine synthesis
Organism: Melainabacterium MEL.A1
17 reactions and 10 genes.

- ATP + L-glutamine + H2O + UTP → ADP + CTP + L-glutamate(1-) + 2 H+ + phosphate in the cytosol. CTP Synthase (Glutamine) (EC 6.3.4.2), encoded by 6666666.50238.peg.498.
- H+ + Orotidine 5-phosphate → CO2 + UMP in the cytosol. Orotidine-5-Phosphate Decarboxylase (EC 4.1.1.23), encoded by 6666666.50238.peg.1747.
- ATP + Uridine → ADP + H+ + UMP in the cytosol. Uridine Kinase (ATP:Uridine) (EC 2.7.1.213, 2.7.1.48), encoded by (6666666.50238.peg.345 or 6666666.50238.peg.576) or 6666666.50238.peg.757.
- Cytidine + dCTP → CMP + dCDP + H+ in the cytosol. cytidine kinase (dCTP:Cytidine), encoded by 6666666.50238.peg.757.
- Cytidine + dUTP → CMP + dUDP + H+ in the cytosol. cytidine kinase (dUTP:Cytidine), encoded by 6666666.50238.peg.757.
- Cytidine + dATP → CMP + dADP + H+ in the cytosol. cytidine kinase (dATP:Cytidine), encoded by 6666666.50238.peg.757.
- Cytidine + dGTP → CMP + dGDP + H+ in the cytosol. cytidine kinase (dGTP:Cytidine), encoded by 6666666.50238.peg.757.
- Cytidine + dTTP → CMP + dTDP + H+ in the cytosol. cytidine kinase (dTTP:Cytidine), encoded by 6666666.50238.peg.757.
- GTP + Uridine → GDP + H+ + UMP in the cytosol. uridine kinase (GTP:Uridine) (EC 2.7.1.48), encoded by (6666666.50238.peg.345 or 6666666.50238.peg.576) or 6666666.50238.peg.757.
- ITP(3-) + Uridine → H+ + IDP(3-) + UMP in the cytosol. Urik3 (EC 2.7.1.48), encoded by (6666666.50238.peg.345 or 6666666.50238.peg.576) or 6666666.50238.peg.757.
- Uridine + UTP → H+ + UDP + UMP in the cytosol. uridine kinase (UTP:Uridine), encoded by 6666666.50238.peg.757.
- dCTP + Uridine → dCDP + H+ + UMP in the cytosol. uridine kinase (dCTP:Uridine), encoded by 6666666.50238.peg.757.
- dUTP + Uridine → dUDP + H+ + UMP in the cytosol. uridine kinase (dUTP:Uridine), encoded by 6666666.50238.peg.757.
- dATP + Uridine → dADP + H+ + UMP in the cytosol. uridine kinase (dATP:Uridine), encoded by 6666666.50238.peg.757.
- dGTP + Uridine → dGDP + H+ + UMP in the cytosol. uridine kinase (dGTP:Uridine), encoded by 6666666.50238.peg.757.
- dTTP + Uridine → dTDP + H+ + UMP in the cytosol. uridine kinase (dTTP:Uridine), encoded by 6666666.50238.peg.757.
- alpha-D-Ribose 5-phosphate + uracil ⇌ H2O + Pseudouridine 5-phosphate in the cytosol. yUMP synthetase, encoded by (6666666.50238.peg.890 and 6666666.50238.peg.1503) or unknown genes and 6666666.50238.peg.1659 and unknown genes and (6666666.50238.peg.418 or 6666666.50238.peg.1811)).

Genes: 6666666.50238.peg.498, 6666666.50238.peg.1747, 6666666.50238.peg.345, 6666666.50238.peg.576, 6666666.50238.peg.757, 6666666.50238.peg.890, 6666666.50238.peg.1503, 6666666.50238.peg.1659, 6666666.50238.peg.418, 6666666.50238.peg.1811